Regulon: Glyma.19G119300 targets
Species: Glycine max
Database: PlantRegMap
Method: promoter motif matches that lie in conserved elements or pass the FunTFBS conservation filter

Targets with a functional binding site (FunTFBS) (135):
Glyma.04G245300, Glyma.05G013100, Glyma.03G035600, Glyma.19G099300, Glyma.03G007200, Glyma.13G315400, Glyma.12G238700, Glyma.02G013600, Glyma.14G176600, Glyma.11G196100, Glyma.10G205300, Glyma.02G242400, Glyma.08G041500, Glyma.14G175700, Glyma.02G059300, Glyma.13G160000, Glyma.12G164900, Glyma.15G239700, Glyma.17G229000, Glyma.02G086000, Glyma.17G077200, Glyma.09G073000, Glyma.19G255800, Glyma.19G232300, Glyma.10G055300,
Glyma.09G056100, Glyma.14G051900, Glyma.08G006200, Glyma.05G101500, Glyma.01G057300, Glyma.01G132600, Glyma.08G293800, Glyma.11G076500, Glyma.13G047100, Glyma.06G201600, Glyma.02G231800, Glyma.12G216300, Glyma.13G103100, Glyma.18G051500, Glyma.18G037400, Glyma.18G246600, Glyma.12G043300, Glyma.01G164600, Glyma.11G073800, Glyma.05G099700, Glyma.08G327000, Glyma.02G191800, Glyma.12G195200, Glyma.01G189000, Glyma.18G109200,
Glyma.19G226700, Glyma.12G199300, Glyma.07G273200, Glyma.14G167100, Glyma.02G205800, Glyma.15G261300, Glyma.02G054900, Glyma.16G219900, Glyma.14G222600, Glyma.19G203200, Glyma.17G104500, Glyma.19G171200, Glyma.09G132500, Glyma.16G048200, Glyma.01G228700, Glyma.20G133700, Glyma.09G091800, Glyma.07G011200, Glyma.05G041500, Glyma.14G039800, Glyma.12G025500, Glyma.13G307300, Glyma.04G051200, Glyma.04G252800, Glyma.13G319100,
Glyma.02G255500, Glyma.05G128000, Glyma.14G193700, Glyma.08G254500, Glyma.13G231100, Glyma.13G145000, Glyma.14G055000, Glyma.02G030800, Glyma.15G094900, Glyma.17G106800, Glyma.14G211800, Glyma.19G199500, Glyma.07G250100, Glyma.02G271000, Glyma.15G134600, Glyma.13G257500, Glyma.16G035100, Glyma.13G157100, Glyma.15G239600, Glyma.02G294400, Glyma.12G203100, Glyma.20G094700, Glyma.11G210800, Glyma.06G038900, Glyma.13G200300,
Glyma.02G170500, Glyma.07G192700, Glyma.11G010500, Glyma.11G153200, Glyma.19G036600, Glyma.14G099500, Glyma.15G087000, Glyma.11G184600, Glyma.13G148600, Glyma.01G123300, Glyma.07G134300, Glyma.09G062600, Glyma.20G172900, Glyma.15G238600, Glyma.07G027000, Glyma.03G248200, Glyma.09G010700, Glyma.07G177500, Glyma.17G054500, Glyma.08G126500, Glyma.19G107300, Glyma.06G272700, Glyma.03G202300, Glyma.15G169100, Glyma.17G072200,
Glyma.19G215400, Glyma.04G108100, Glyma.18G050700, Glyma.06G303100, Glyma.12G098500, Glyma.18G201500, Glyma.03G132300, Glyma.13G310900, Glyma.10G209700, Glyma.16G197300

Targets with a motif in a conserved element (972):
Glyma.01G001600, Glyma.01G004400, Glyma.01G010400, Glyma.01G016800, Glyma.01G024200, Glyma.01G025100, Glyma.01G030100, Glyma.01G035300, Glyma.01G038800, Glyma.01G039400, Glyma.01G047300, Glyma.01G047400, Glyma.01G047900, Glyma.01G050400, Glyma.01G056900, Glyma.01G063400, Glyma.01G067700, Glyma.01G069200, Glyma.01G072500, Glyma.01G073400, Glyma.01G075600, Glyma.01G081600, Glyma.01G083200, Glyma.01G086100, Glyma.01G089500,
Glyma.01G089800, Glyma.01G113500, Glyma.01G113900, Glyma.01G128700, Glyma.01G132100, Glyma.01G133900, Glyma.01G136800, Glyma.01G148900, Glyma.01G149800, Glyma.01G166500, Glyma.01G168900, Glyma.01G184600, Glyma.01G196600, Glyma.01G203300, Glyma.01G208200, Glyma.01G211500, Glyma.01G213000, Glyma.01G213200, Glyma.01G216900, Glyma.01G224100, Glyma.01G224600, Glyma.01G229200, Glyma.01G231200, Glyma.01G233900, Glyma.01G234000,
Glyma.01G234900, Glyma.01G236900, Glyma.02G001200, Glyma.02G010100, Glyma.02G019200, Glyma.02G021800, Glyma.02G025300, Glyma.02G031000, Glyma.02G044300, Glyma.02G045000, Glyma.02G051000, Glyma.02G051500, Glyma.02G058500, Glyma.02G062700, Glyma.02G068100, Glyma.02G074800, Glyma.02G077200, Glyma.02G080000, Glyma.02G081300, Glyma.02G095400, Glyma.02G107300, Glyma.02G113400, Glyma.02G127300, Glyma.02G137100, Glyma.02G138000,
Glyma.02G140500, Glyma.02G142500, Glyma.02G145300, Glyma.02G145800, Glyma.02G145900, Glyma.02G146900, Glyma.02G149500, Glyma.02G152000, Glyma.02G152800, Glyma.02G155900, Glyma.02G162500, Glyma.02G165400, Glyma.02G166600, Glyma.02G177700, Glyma.02G179000, Glyma.02G182300, Glyma.02G182700, Glyma.02G195700, Glyma.02G196500, Glyma.02G199700, Glyma.02G201400, Glyma.02G206100, Glyma.02G208400, Glyma.02G212200, Glyma.02G213500,
Glyma.02G215300, Glyma.02G217100, Glyma.02G221000, Glyma.02G233600, Glyma.02G249300, Glyma.02G254200, Glyma.02G255000, Glyma.02G266700, Glyma.02G270900, Glyma.02G273800, Glyma.02G273900, Glyma.02G288000, Glyma.02G290800, Glyma.02G294000, Glyma.02G296500, Glyma.02G296900, Glyma.02G297900, Glyma.02G303800, Glyma.02G305000, Glyma.02G305800, Glyma.02G306500, Glyma.02G307300, Glyma.02G308300, Glyma.03G012200, Glyma.03G013500,
Glyma.03G017800, Glyma.03G022400, Glyma.03G033900, Glyma.03G036400, Glyma.03G039700, Glyma.03G041600, Glyma.03G051200, Glyma.03G057200, Glyma.03G059900, Glyma.03G060700, Glyma.03G062900, Glyma.03G071100, Glyma.03G081300, Glyma.03G090700, Glyma.03G095400, Glyma.03G134500, Glyma.03G156400, Glyma.03G157300, Glyma.03G159400, Glyma.03G161900, Glyma.03G175300, Glyma.03G195300, Glyma.03G220000, Glyma.03G222100, Glyma.03G222200,
Glyma.03G226300, Glyma.03G226400, Glyma.03G227000, Glyma.03G227100, Glyma.03G233300, Glyma.03G237200, Glyma.03G245400, Glyma.03G250100, Glyma.03G257500, Glyma.03G259000, Glyma.04G026000, Glyma.04G029100, Glyma.04G031700, Glyma.04G032200, Glyma.04G034900, Glyma.04G035200, Glyma.04G036700, Glyma.04G039800, Glyma.04G041800, Glyma.04G041900, Glyma.04G042700, Glyma.04G052200, Glyma.04G057100, Glyma.04G057800, Glyma.04G062700,
Glyma.04G062900, Glyma.04G084700, Glyma.04G085300, Glyma.04G097100, Glyma.04G097200, Glyma.04G099900, Glyma.04G101000, Glyma.04G103300, Glyma.04G104800, Glyma.04G105400, Glyma.04G105900, Glyma.04G115300, Glyma.04G137300, Glyma.04G139700, Glyma.04G142900, Glyma.04G143600, Glyma.04G144300, Glyma.04G147000, Glyma.04G148500, Glyma.04G164300, Glyma.04G166300, Glyma.04G168500, Glyma.04G173100, Glyma.04G174100, Glyma.04G177500,
Glyma.04G182800, Glyma.04G194400, Glyma.04G197400, Glyma.04G203100, Glyma.04G206200, Glyma.04G206800, Glyma.04G216600, Glyma.04G222100, Glyma.04G223800, Glyma.04G227700, Glyma.04G231900, Glyma.04G236800, Glyma.04G239500, Glyma.04G244200, Glyma.04G255500, Glyma.04G255600, Glyma.05G002400, Glyma.05G007100, Glyma.05G017100, Glyma.05G023200, Glyma.05G026600, Glyma.05G029000, Glyma.05G031400, Glyma.05G039900, Glyma.05G040500,
Glyma.05G045800, Glyma.05G051700, Glyma.05G053800, Glyma.05G059200, Glyma.05G060600, Glyma.05G061900, Glyma.05G069500, Glyma.05G091000, Glyma.05G095900, Glyma.05G097500, Glyma.05G098000, Glyma.05G107400, Glyma.05G111400, Glyma.05G113400, Glyma.05G115500, Glyma.05G122100, Glyma.05G122500, Glyma.05G127400, Glyma.05G150200, Glyma.05G156700, Glyma.05G168100, Glyma.05G171400, Glyma.05G171600, Glyma.05G179400, Glyma.05G180800,
Glyma.05G182300, Glyma.05G183000, Glyma.05G187300, Glyma.05G195300, Glyma.05G195900, Glyma.05G213900, Glyma.05G225500, Glyma.05G226100, Glyma.05G226200, Glyma.05G228000, Glyma.05G234200, Glyma.06G024100, Glyma.06G026700, Glyma.06G026900, Glyma.06G030500, Glyma.06G032500, Glyma.06G034400, Glyma.06G057800, Glyma.06G058500, Glyma.06G063800, Glyma.06G081700, Glyma.06G091700, Glyma.06G101500, Glyma.06G101700, Glyma.06G116000,
Glyma.06G117700, Glyma.06G123100, Glyma.06G124300, Glyma.06G127500, Glyma.06G137200, Glyma.06G137300, Glyma.06G141100, Glyma.06G143100, Glyma.06G143300, Glyma.06G145500, Glyma.06G146500, Glyma.06G153200, Glyma.06G162400, Glyma.06G168100, Glyma.06G170100, Glyma.06G189300, Glyma.06G191200, Glyma.06G194500, Glyma.06G198200, Glyma.06G206100, Glyma.06G208200, Glyma.06G209300, Glyma.06G218600, Glyma.06G233500, Glyma.06G234200,
Glyma.06G243400, Glyma.06G246000, Glyma.06G254500, Glyma.06G266900, Glyma.06G275600, Glyma.06G289800, Glyma.06G304400, Glyma.06G307600, Glyma.06G308900, Glyma.06G309300, Glyma.06G324200, Glyma.07G001100, Glyma.07G014400, Glyma.07G015300, Glyma.07G024400, Glyma.07G025500, Glyma.07G027900, Glyma.07G034100, Glyma.07G038200, Glyma.07G046000, Glyma.07G046500, Glyma.07G047200, Glyma.07G051700, Glyma.07G058400, Glyma.07G062800,
Glyma.07G072500, Glyma.07G073200, Glyma.07G084200, Glyma.07G086100, Glyma.07G089000, Glyma.07G089300, Glyma.07G092000, Glyma.07G094400, Glyma.07G096600, Glyma.07G110100, Glyma.07G110400, Glyma.07G112800, Glyma.07G122500, Glyma.07G123100, Glyma.07G124700, Glyma.07G127400, Glyma.07G129000, Glyma.07G133700, Glyma.07G133800, Glyma.07G134100, Glyma.07G141300, Glyma.07G147000, Glyma.07G151600, Glyma.07G190100, Glyma.07G193900,
Glyma.07G202200, Glyma.07G203000, Glyma.07G204600, Glyma.07G207300, Glyma.07G207600, Glyma.07G208400, Glyma.07G217100, Glyma.07G224300, Glyma.07G226800, Glyma.07G231700, Glyma.07G250400, Glyma.07G256400, Glyma.07G259500, Glyma.07G259700, Glyma.07G265400, Glyma.07G269800, Glyma.07G271600, Glyma.07G272900, Glyma.08G002900, Glyma.08G003500, Glyma.08G004000, Glyma.08G018300, Glyma.08G022700, Glyma.08G023300, Glyma.08G024200,
Glyma.08G034900, Glyma.08G052400, Glyma.08G053300, Glyma.08G053800, Glyma.08G078000, Glyma.08G081900, Glyma.08G124800, Glyma.08G127700, Glyma.08G136100, Glyma.08G145600, Glyma.08G154300, Glyma.08G164200, Glyma.08G165900, Glyma.08G168300, Glyma.08G190900, Glyma.08G191800, Glyma.08G196400, Glyma.08G208100, Glyma.08G214200, Glyma.08G214500, Glyma.08G214800, Glyma.08G220000, Glyma.08G226900, Glyma.08G227700, Glyma.08G232900,
Glyma.08G233000, Glyma.08G248500, Glyma.08G268400, Glyma.08G268600, Glyma.08G279700, Glyma.08G280400, Glyma.08G286800, Glyma.08G289800, Glyma.08G300000, Glyma.08G319200, Glyma.08G320200, Glyma.08G322500, Glyma.08G361400, Glyma.08G365300, Glyma.08G366600, Glyma.09G007800, Glyma.09G010100, Glyma.09G012700, Glyma.09G020000, Glyma.09G023800, Glyma.09G024700, Glyma.09G032000, Glyma.09G034500, Glyma.09G038800, Glyma.09G039600,
Glyma.09G039700, Glyma.09G043700, Glyma.09G044200, Glyma.09G045500, Glyma.09G048300, Glyma.09G052100, Glyma.09G067000, Glyma.09G071800, Glyma.09G073200, Glyma.09G076900, Glyma.09G084600, Glyma.09G091400, Glyma.09G095400, Glyma.09G096100, Glyma.09G102500, Glyma.09G115400, Glyma.09G132700, Glyma.09G133200, Glyma.09G137100, Glyma.09G145400, Glyma.09G154100, Glyma.09G154600, Glyma.09G156200, Glyma.09G159400, Glyma.09G168800,
Glyma.09G168900, Glyma.09G175100, Glyma.09G184100, Glyma.09G185200, Glyma.09G190800, Glyma.09G192700, Glyma.09G204800, Glyma.09G205700, Glyma.09G213900, Glyma.09G232700, Glyma.09G237600, Glyma.09G245800, Glyma.09G252500, Glyma.09G254400, Glyma.09G266000, Glyma.09G279900, Glyma.09G282500, Glyma.09G284300, Glyma.09G284500, Glyma.10G014100, Glyma.10G020200, Glyma.10G025300, Glyma.10G028200, Glyma.10G031100, Glyma.10G031900,
Glyma.10G039700, Glyma.10G050100, Glyma.10G053100, Glyma.10G058200, Glyma.10G070600, Glyma.10G075200, Glyma.10G078700, Glyma.10G087700, Glyma.10G098500, Glyma.10G098600, Glyma.10G106200, Glyma.10G125000, Glyma.10G125700, Glyma.10G127500, Glyma.10G136100, Glyma.10G139500, Glyma.10G145200, Glyma.10G145900, Glyma.10G146100, Glyma.10G156400, Glyma.10G164700, Glyma.10G174100, Glyma.10G184900, Glyma.10G192500, Glyma.10G204600,
Glyma.10G214700, Glyma.10G216100, Glyma.10G218000, Glyma.10G225400, Glyma.10G236300, Glyma.10G245700, Glyma.10G246500, Glyma.10G248000, Glyma.10G258800, Glyma.10G262300, Glyma.10G269300, Glyma.10G272700, Glyma.10G281800, Glyma.10G288100, Glyma.11G002500, Glyma.11G008900, Glyma.11G012600, Glyma.11G026200, Glyma.11G028700, Glyma.11G028900, Glyma.11G030600, Glyma.11G034000, Glyma.11G045100, Glyma.11G045400, Glyma.11G057300,
Glyma.11G073900, Glyma.11G074900, Glyma.11G076800, Glyma.11G077600, Glyma.11G093300, Glyma.11G097600, Glyma.11G118800, Glyma.11G124500, Glyma.11G126200, Glyma.11G131100, Glyma.11G134000, Glyma.11G136800, Glyma.11G137000, Glyma.11G152500, Glyma.11G156200, Glyma.11G159300, Glyma.11G160000, Glyma.11G160300, Glyma.11G165500, Glyma.11G170600, Glyma.11G175900, Glyma.11G178700, Glyma.11G188000, Glyma.11G212500, Glyma.11G213200,
Glyma.11G221700, Glyma.11G235000, Glyma.11G242400, Glyma.11G246100, Glyma.11G255100, Glyma.12G006600, Glyma.12G008500, Glyma.12G012300, Glyma.12G020900, Glyma.12G021200, Glyma.12G046700, Glyma.12G061000, Glyma.12G065500, Glyma.12G067900, Glyma.12G068600, Glyma.12G068800, Glyma.12G070900, Glyma.12G071000, Glyma.12G075100, Glyma.12G078300, Glyma.12G086500, Glyma.12G092000, Glyma.12G096000, Glyma.12G097200, Glyma.12G104900,
Glyma.12G112800, Glyma.12G136100, Glyma.12G144700, Glyma.12G146900, Glyma.12G147700, Glyma.12G150200, Glyma.12G171000, Glyma.12G180000, Glyma.12G187100, Glyma.12G190500, Glyma.12G190600, Glyma.12G205300, Glyma.12G206300, Glyma.12G207700, Glyma.12G213400, Glyma.12G214700, Glyma.12G221200, Glyma.12G225700, Glyma.12G227700, Glyma.13G006000, Glyma.13G026700, Glyma.13G028900, Glyma.13G037200, Glyma.13G045200, Glyma.13G047400,
Glyma.13G067100, Glyma.13G076100, Glyma.13G078300, Glyma.13G079800, Glyma.13G093100, Glyma.13G096100, Glyma.13G100100, Glyma.13G104000, Glyma.13G108300, Glyma.13G110200, Glyma.13G110700, Glyma.13G112200, Glyma.13G118600, Glyma.13G121200, Glyma.13G122400, Glyma.13G126200, Glyma.13G147300, Glyma.13G152300, Glyma.13G157900, Glyma.13G160700, Glyma.13G164000, Glyma.13G166200, Glyma.13G170300, Glyma.13G171500, Glyma.13G172700,
Glyma.13G182700, Glyma.13G183700, Glyma.13G183900, Glyma.13G190300, Glyma.13G210900, Glyma.13G218000, Glyma.13G218100, Glyma.13G218700, Glyma.13G224900, Glyma.13G227300, Glyma.13G234500, Glyma.13G236800, Glyma.13G237600, Glyma.13G239200, Glyma.13G239300, Glyma.13G249600, Glyma.13G254000, Glyma.13G255200, Glyma.13G263700, Glyma.13G264800, Glyma.13G282000, Glyma.13G283200, Glyma.13G283300, Glyma.13G286900, Glyma.13G292800,
Glyma.13G303000, Glyma.13G311200, Glyma.13G320800, Glyma.13G324200, Glyma.13G330700, Glyma.13G350000, Glyma.13G350100, Glyma.13G352200, Glyma.13G355200, Glyma.13G358700, Glyma.13G364500, Glyma.13G366400, Glyma.14G005700, Glyma.14G008900, Glyma.14G009500, Glyma.14G010000, Glyma.14G013400, Glyma.14G015800, Glyma.14G016400, Glyma.14G027100, Glyma.14G046600, Glyma.14G050900, Glyma.14G061500, Glyma.14G062000, Glyma.14G063900,
Glyma.14G067200, Glyma.14G102800, Glyma.14G103200, Glyma.14G106900, Glyma.14G111600, Glyma.14G132200, Glyma.14G141900, Glyma.14G145500, Glyma.14G153200, Glyma.14G153800, Glyma.14G157200, Glyma.14G168600, Glyma.14G170700, Glyma.14G173500, Glyma.14G173900, Glyma.14G187300, Glyma.14G188500, Glyma.14G192500, Glyma.14G196900, Glyma.14G210800, Glyma.14G221500, Glyma.15G008300, Glyma.15G011100, Glyma.15G015400, Glyma.15G017700,
Glyma.15G025500, Glyma.15G026000, Glyma.15G028900, Glyma.15G049600, Glyma.15G057500, Glyma.15G064700, Glyma.15G071400, Glyma.15G080300, Glyma.15G095200, Glyma.15G113700, Glyma.15G118800, Glyma.15G126500, Glyma.15G130700, Glyma.15G131000, Glyma.15G135700, Glyma.15G143900, Glyma.15G144800, Glyma.15G144900, Glyma.15G145000, Glyma.15G148900, Glyma.15G150300, Glyma.15G152500, Glyma.15G156400, Glyma.15G164000, Glyma.15G179800,
Glyma.15G180700, Glyma.15G180800, Glyma.15G181300, Glyma.15G182100, Glyma.15G190500, Glyma.15G197600, Glyma.15G197700, Glyma.15G211000, Glyma.15G220200, Glyma.15G225100, Glyma.15G225400, Glyma.15G225600, Glyma.15G228400, Glyma.15G246400, Glyma.15G256500, Glyma.15G275900, Glyma.16G001100, Glyma.16G004000, Glyma.16G013300, Glyma.16G014800, Glyma.16G018000, Glyma.16G020700, Glyma.16G021400, Glyma.16G026200, Glyma.16G027400,
Glyma.16G029000, Glyma.16G030900, Glyma.16G031400, Glyma.16G045300, Glyma.16G050300, Glyma.16G053400, Glyma.16G080200, Glyma.16G085600, Glyma.16G086200, Glyma.16G093300, Glyma.16G093800, Glyma.16G100100, Glyma.16G103900, Glyma.16G109400, Glyma.16G113400, Glyma.16G115800, Glyma.16G122200, Glyma.16G131700, Glyma.16G149600, Glyma.16G153500, Glyma.16G156700, Glyma.16G160000, Glyma.16G179300, Glyma.16G179400, Glyma.16G179800,
Glyma.16G183000, Glyma.16G185300, Glyma.16G185500, Glyma.16G187000, Glyma.16G188100, Glyma.16G204700, Glyma.16G205700, Glyma.16G206900, Glyma.16G209700, Glyma.16G210700, Glyma.17G004000, Glyma.17G008600, Glyma.17G009200, Glyma.17G011900, Glyma.17G014800, Glyma.17G029200, Glyma.17G032600, Glyma.17G038700, Glyma.17G045800, Glyma.17G047500, Glyma.17G048000, Glyma.17G049200, Glyma.17G049500, Glyma.17G051100, Glyma.17G053800,
Glyma.17G054400, Glyma.17G058200, Glyma.17G059800, Glyma.17G063600, Glyma.17G063900, Glyma.17G073800, Glyma.17G080300, Glyma.17G082200, Glyma.17G082900, Glyma.17G086300, Glyma.17G087000, Glyma.17G097900, Glyma.17G106900, Glyma.17G113900, Glyma.17G115700, Glyma.17G132200, Glyma.17G133300, Glyma.17G133800, Glyma.17G135800, Glyma.17G136200, Glyma.17G139500, Glyma.17G142900, Glyma.17G143600, Glyma.17G154400, Glyma.17G156600,
Glyma.17G157600, Glyma.17G162000, Glyma.17G171400, Glyma.17G181800, Glyma.17G186700, Glyma.17G198200, Glyma.17G205600, Glyma.17G206000, Glyma.17G210400, Glyma.17G212900, Glyma.17G228800, Glyma.17G234400, Glyma.17G240400, Glyma.17G246100, Glyma.17G246200, Glyma.17G248800, Glyma.17G260400, Glyma.18G006400, Glyma.18G011100, Glyma.18G014700, Glyma.18G015900, Glyma.18G041700, Glyma.18G050300, Glyma.18G054000, Glyma.18G057000,
Glyma.18G060400, Glyma.18G062100, Glyma.18G066100, Glyma.18G067400, Glyma.18G073600, Glyma.18G081100, Glyma.18G092500, Glyma.18G094700, Glyma.18G103200, Glyma.18G107200, Glyma.18G119300, Glyma.18G133000, Glyma.18G133200, Glyma.18G138300, Glyma.18G138500, Glyma.18G146900, Glyma.18G151700, Glyma.18G154900, Glyma.18G155900, Glyma.18G157600, Glyma.18G158200, Glyma.18G171200, Glyma.18G171800, Glyma.18G183700, Glyma.18G185600,
Glyma.18G191600, Glyma.18G191800, Glyma.18G201400, Glyma.18G202400, Glyma.18G212100, Glyma.18G218700, Glyma.18G218900, Glyma.18G238600, Glyma.18G239400, Glyma.18G245800, Glyma.18G247200, Glyma.18G247400, Glyma.18G260000, Glyma.18G267400, Glyma.18G277900, Glyma.18G282600, Glyma.18G300300, Glyma.19G007900, Glyma.19G018000, Glyma.19G020500, Glyma.19G027100, Glyma.19G027900, Glyma.19G034700, Glyma.19G038400, Glyma.19G045200,
Glyma.19G054200, Glyma.19G057600, Glyma.19G066400, Glyma.19G071000, Glyma.19G073500, Glyma.19G080600, Glyma.19G088100, Glyma.19G093700, Glyma.19G097100, Glyma.19G100900, Glyma.19G106400, Glyma.19G111400, Glyma.19G113100, Glyma.19G116000, Glyma.19G139300, Glyma.19G140300, Glyma.19G143000, Glyma.19G158700, Glyma.19G172900, Glyma.19G193600, Glyma.19G194900, Glyma.19G206800, Glyma.19G223900, Glyma.20G001800, Glyma.20G017300,
Glyma.20G026200, Glyma.20G026600, Glyma.20G029900, Glyma.20G033400, Glyma.20G035100, Glyma.20G037600, Glyma.20G041700, Glyma.20G043300, Glyma.20G056800, Glyma.20G061700, Glyma.20G070400, Glyma.20G072000, Glyma.20G073600, Glyma.20G077300, Glyma.20G078700, Glyma.20G078800, Glyma.20G079900, Glyma.20G083500, Glyma.20G087500, Glyma.20G088200, Glyma.20G100900, Glyma.20G114300, Glyma.20G121800, Glyma.20G122200, Glyma.20G124000,
Glyma.20G137600, Glyma.20G141600, Glyma.20G146100, Glyma.20G156500, Glyma.20G158200, Glyma.20G163700, Glyma.20G164200, Glyma.20G172100, Glyma.20G177200, Glyma.20G177500, Glyma.20G185100, Glyma.20G185900, Glyma.20G188000, Glyma.20G191400, Glyma.20G199700, Glyma.20G211200, Glyma.20G229700, Glyma.20G242000, Glyma.20G249400, Glyma.U001600, Glyma.U002100, Glyma.U027200
